A KEGG organism pathway
Organism: Neobacillus nitrireducens OS1-33 (Prokaryotes > Bacteria > Bacilli > Caryophanales)
Projected from a reference pathway through KEGG orthologs, so not all of it need apply to this organism.
Only part of this genome's gene assignments is listed here.

Reactions:
  L-Methionine => S-Adenosyl-L-methionine. Orthophosphate + Diphosphate + S-Adenosyl-L-methionine <=> ATP + L-Methionine + H2O (R00177, EC 2.5.1.6). Catalysed by S-adenosylmethionine synthetase: metK (RCG22_20765).
  5'-Methylthioadenosine => 5-Methylthio-D-ribose. 5'-Methylthioadenosine + H2O <=> Adenine + 5-Methylthio-D-ribose (R01401, EC 3.2.2.9). Catalysed by adenosylhomocysteine nucleosidase: mtnN (RCG22_22165).
  L-Cystathionine => L-Homocysteine. L-Cystathionine + H2O <=> L-Homocysteine + Ammonia + Pyruvate (R01286, EC 4.4.1.13). Catalysed by cysteine-S-conjugate beta-lyase: metC (RCG22_20075).
  S-Adenosyl-L-homocysteine => S-Ribosyl-L-homocysteine. S-Adenosyl-L-homocysteine + H2O <=> S-Ribosyl-L-homocysteine + Adenine (R00194, EC 3.2.2.9). Catalysed by adenosylhomocysteine nucleosidase: mtnN.
  L-Homocysteine => L-Methionine. S-Methyl-L-methionine + L-Homocysteine <=> 2 L-Methionine (R11063, EC 2.1.1.10). Catalysed by homocysteine S-methyltransferase: mmuM (RCG22_15810).
  L-Cysteine <=> Pyruvate. L-Cysteine + H2O <=> Hydrogen sulfide + Pyruvate + Ammonia (R00782, EC 4.4.1.13). Catalysed by cysteine-S-conjugate beta-lyase: metC.
  L-Cystine => Thiocysteine. L-Cystine + H2O <=> Pyruvate + Ammonia + Thiocysteine (R02408, EC 4.4.1.13). Catalysed by cysteine-S-conjugate beta-lyase: metC.

Name of this pathway: Cysteine and methionine metabolism - Neobacillus nitrireducens OS1-33
KEGG pathway nnr00270
Class: Metabolism > Amino acid metabolism

Cysteine and methionine are sulfur-containing amino acids. Cysteine is synthesized from serine through different pathways in different organism groups. In bacteria and plants, cysteine is converted from serine (via acetylserine) by transfer of hydrogen sulfide. In animals, methionine-derived homocysteine is used as sulfur source and its condensation product with serine (cystathionine) is converted to cysteine. Cysteine is metabolized to pyruvate in multiple routes. Methionine is an essential amino acid, which animals cannot synthesize. In bacteria and plants, methionine is synthesized from aspartate. S-Adenosylmethionine (SAM), synthesized from methionine and ATP, is a methyl group donor in many important transfer reactions including DNA methylation for regulation of gene expression. SAM may also be used to regenerate methionine in the methionine salvage pathway.
